EMBL GEMs Brevibacterium sandarakinum DSM 22082: Transport, Inner Membrane
Organism: Brevibacterium sandarakinum DSM 22082
116 reactions and 60 genes.
The model file names no subsystems; reactions are grouped by the subsystem or pathway that their identifiers have in BiGG, VMH, KEGG or MetaCyc, so a group may be only a fragment of its pathway.

reaction | equation | compartment | EC | gene rule | PMID
12DGR160tipp: 1,2 diacylglycerol transport via flipping (periplasm to cytoplasm, n-C16:0) | 1,2-Diacyl-sn-glycerol (dihexadecanoyl, n-C16:0) [periplasm] → 1,2-Diacyl-sn-glycerol (dihexadecanoyl, n-C16:0) [cytosol] | several | - | - | -
2AGPA180tipp: 2-Acyl-sn-glycero-3-phosphatidate (n-C18:0) transporter via facilitated diffusion (periplasm) | 2-octadecanoyl-sn-glycerol 3-phosphate [periplasm] → 2-octadecanoyl-sn-glycerol 3-phosphate [cytosol] | several | - | - | -
2AGPE120tipp: 2-Acyl-sn-glycero-3-phosphoethanolamine (n-C12:0) transporter via facilitated diffusion (periplasm) | 2-Acyl-sn-glycero-3-phosphoethanolamine (n-C12:0) [periplasm] → 2-Acyl-sn-glycero-3-phosphoethanolamine (n-C12:0) [cytosol] | several | - | - | -
2AGPE140tipp: 2-Acyl-sn-glycero-3-phosphoethanolamine (n-C14:0) transporter via facilitated diffusion (periplasm) | 2-Acyl-sn-glycero-3-phosphoethanolamine (n-C14:0) [periplasm] → 2-Acyl-sn-glycero-3-phosphoethanolamine (n-C14:0) [cytosol] | several | - | - | -
2AGPE141tipp: 2-Acyl-sn-glycero-3-phosphoethanolamine (n-C14:1) transporter via facilitated diffusion (periplasm) | 2-Acyl-sn-glycero-3-phosphoethanolamine (n-C14:1) [periplasm] → 2-Acyl-sn-glycero-3-phosphoethanolamine (n-C14:1) [cytosol] | several | - | - | -
2AGPE160tipp: 2-Acyl-sn-glycero-3-phosphoethanolamine (n-C16:0) transporter via facilitated diffusion (periplasm) | 2-Acyl-sn-glycero-3-phosphoethanolamine (n-C16:0) [periplasm] → 2-Acyl-sn-glycero-3-phosphoethanolamine (n-C16:0) [cytosol] | several | - | - | -
2AGPE161tipp: 2-Acyl-sn-glycero-3-phosphoethanolamine (n-C16:1) transporter via facilitated diffusion (periplasm) | 2-Acyl-sn-glycero-3-phosphoethanolamine (n-C16:1) [periplasm] → 2-Acyl-sn-glycero-3-phosphoethanolamine (n-C16:1) [cytosol] | several | - | - | -
2AGPE180tipp: 2-Acyl-sn-glycero-3-phosphoethanolamine (n-C18:0) transporter via facilitated diffusion (periplasm) | 2-Acyl-sn-glycero-3-phosphoethanolamine (n-C18:0) [periplasm] → 2-Acyl-sn-glycero-3-phosphoethanolamine (n-C18:0) [cytosol] | several | - | - | -
2AGPE181tipp: 2-Acyl-sn-glycero-3-phosphoethanolamine (n-C18:1) transporter via facilitated diffusion (periplasm) | 2-Acyl-sn-glycero-3-phosphoethanolamine (n-C18:1) [periplasm] → 2-Acyl-sn-glycero-3-phosphoethanolamine (n-C18:1) [cytosol] | several | - | - | -
2AGPG120tipp: 2-Acyl-sn-glycero-3-phosphoglycerol (n-C12:0) transporter via facilitated diffusion (periplasm) | 2-Acyl-sn-glycero-3-phosphoglycerol (n-C12:0) [periplasm] → 2-Acyl-sn-glycero-3-phosphoglycerol (n-C12:0) [cytosol] | several | - | - | -
2AGPG140tipp: 2-Acyl-sn-glycero-3-phosphoglycerol (n-C14:0) transporter via facilitated diffusion (periplasm) | 2-Acyl-sn-glycero-3-phosphoglycerol (n-C14:0) [periplasm] → 2-Acyl-sn-glycero-3-phosphoglycerol (n-C14:0) [cytosol] | several | - | - | -
2AGPG141tipp: 2-Acyl-sn-glycero-3-phosphoglycerol (n-C14:1) transporter via facilitated diffusion (periplasm) | 2-Acyl-sn-glycero-3-phosphoglycerol (n-C14:1) [periplasm] → 2-Acyl-sn-glycero-3-phosphoglycerol (n-C14:1) [cytosol] | several | - | - | -
2AGPG160tipp: 2-Acyl-sn-glycero-3-phosphoglycerol (n-C16:0) transporter via facilitated diffusion (periplasm) | 2-Acyl-sn-glycero-3-phosphoglycerol (n-C16:0) [periplasm] → 2-Acyl-sn-glycero-3-phosphoglycerol (n-C16:0) [cytosol] | several | - | - | -
2AGPG161tipp: 2-Acyl-sn-glycero-3-phosphoglycerol (n-C16:1) transporter via facilitated diffusion (periplasm) | 2-Acyl-sn-glycero-3-phosphoglycerol (n-C16:1) [periplasm] → 2-Acyl-sn-glycero-3-phosphoglycerol (n-C16:1) [cytosol] | several | - | - | -
2AGPG180tipp: 2-Acyl-sn-glycero-3-phosphoglycerol (n-C18:0) transporter via facilitated diffusion (periplasm) | 2-Acyl-sn-glycero-3-phosphoglycerol (n-C18:0) [periplasm] → 2-Acyl-sn-glycero-3-phosphoglycerol (n-C18:0) [cytosol] | several | - | - | -
2AGPG181tipp: 2-Acyl-sn-glycero-3-phosphoglycerol (n-C18:1) transporter via facilitated diffusion (periplasm) | 2-Acyl-sn-glycero-3-phosphoglycerol (n-C18:1) [periplasm] → 2-Acyl-sn-glycero-3-phosphoglycerol (n-C18:1) [cytosol] | several | - | - | -
2DHGLCNkt_tpp: 2DHGLCNkt tpp | H+ [periplasm] + 2-Dehydro-D-gluconate [periplasm] → H+ [cytosol] + 2-Dehydro-D-gluconate [cytosol] | several | - | WP_092105068.1 | -
3_4DHBZ1t_pp: 3,4DHBZ1t LPAREN pp RPAREN | H+ [periplasm] + 3,4-Dihydroxybenzoate [periplasm] ⇌ H+ [cytosol] + 3,4-Dihydroxybenzoate [cytosol] | several | - | WP_092106416.1 | -
3MBt2pp: H+/Isovalerate symport (periplasm) | H+ [periplasm] + 3-Methylbutanoic acid [periplasm] → H+ [cytosol] + 3-Methylbutanoic acid [cytosol] | several | - | - | -
4HOXPACt2pp: 4 hydroxyphenylacetate transport in via proton symport periplasm | H+ [periplasm] + 4-Hydroxyphenylacetate [periplasm] → H+ [cytosol] + 4-Hydroxyphenylacetate [cytosol] | several | - | WP_092104734.1 or WP_092105365.1 | -
5DGLCNt2rpp: 5-Dehydro-D-gluconate transport via proton symport, reversible (periplasm) | 5-Dehydro-D-gluconate [periplasm] + H+ [periplasm] ⇌ 5-Dehydro-D-gluconate [cytosol] + H+ [cytosol] | several | - | WP_092106820.1 | -
ACACt2pp: Acetoacetate transport via proton symport  (periplasm) | Acetoacetate [periplasm] + H+ [periplasm] ⇌ Acetoacetate [cytosol] + H+ [cytosol] | several | - | WP_092106282.1 | -
ADEt2rpp: Adenine transport via proton symport (reversible) (periplasm) | Adenine [periplasm] + H+ [periplasm] ⇌ Adenine [cytosol] + H+ [cytosol] | several | - | WP_092103535.1 | -
ALAALAabcpp: D-alanyl-D-alanine (DalaDala) transport via ABC system (periplasm) | ATP [cytosol] + H2O [cytosol] + D-Alanyl-D-alanine [periplasm] → ADP [cytosol] + D-Alanyl-D-alanine [cytosol] + H+ [cytosol] + Phosphate [cytosol] | several | - | (WP_092101890.1 and WP_092102691.1 and WP_092102696.1 and WP_092102865.1 and WP_092104777.1) or (WP_092101890.1 and WP_092102691.1 and WP_092102696.1 and WP_092102865.1 and WP_092105817.1) | -
ALLTNt2rpp: Allantoin transport in via proton symport (periplasm) | Allantoin [periplasm] + H+ [periplasm] ⇌ Allantoin [cytosol] + H+ [cytosol] | several | - | WP_092102388.1 | -
ARBt3ipp: L-arabinose transport via proton antiport (periplasm) | L-Arabinose [cytosol] + H+ [periplasm] → H+ [cytosol] + L-Arabinose [periplasm] | several | - | WP_092103841.1 | -
ARGt3pp: L-arginine transport out via proton antiport (cytoplasm to periplasm) | L-Arginine [cytosol] + H+ [periplasm] → H+ [cytosol] + L-Arginine [periplasm] | several | - | WP_092105909.1 | -
ASO3t4pp: Arsenite transporter via sodium antiport (periplasm) | Arsenite [cytosol] + Sodium [periplasm] → Sodium [cytosol] + Arsenite [periplasm] | several | - | WP_092103683.1 | -
ASPt2pp: L-aspartate transport in via proton symport (periplasm) | L-Aspartate [periplasm] + H+ [periplasm] → L-Aspartate [cytosol] + H+ [cytosol] | several | - | WP_092103508.1 or WP_092106490.1 or WP_092108154.1 | -
BUTt2rpp: Butyrate transport via proton symport, reversible (periplasm) | Butyrate (n-C4:0) [periplasm] + H+ [periplasm] ⇌ Butyrate (n-C4:0) [cytosol] + H+ [cytosol] | several | - | WP_092106282.1 | -
BZALCt2pp: Benzyl alcohol transport in via proton symport (periplasm) | H+ [periplasm] + Benzyl alcohol [periplasm] → H+ [cytosol] + Benzyl alcohol [cytosol] | several | - | - | -
BZt1pp: Benzoate transport in via proton symport (periplasm) | H+ [periplasm] + Benzoate [periplasm] → H+ [cytosol] + Benzoate [cytosol] | several | - | WP_092103585.1 | -
CGLYabcpp: L-Cysteinylglycine (Cys-Gly) transport via ABC system (periplasm) | ATP [cytosol] + H2O [cytosol] + Cys-Gly [periplasm] → ADP [cytosol] + Cys-Gly [cytosol] + H+ [cytosol] + Phosphate [cytosol] | several | - | (WP_092101890.1 and WP_092102691.1 and WP_092102696.1 and WP_092102865.1 and WP_092104777.1) or (WP_092101890.1 and WP_092102691.1 and WP_092102696.1 and WP_092102865.1 and WP_092105817.1) | -
CHLabcpp: Choline transport via ABC system (periplasm) | ATP [cytosol] + H2O [cytosol] + Choline [periplasm] → ADP [cytosol] + Choline [cytosol] + H+ [cytosol] + Phosphate [cytosol] | several | - | WP_092104079.1 and WP_092104081.1 and WP_092108848.1 | -
CHLt2pp: Choline transport via proton symport (periplasm) | Choline [periplasm] + H+ [periplasm] → Choline [cytosol] + H+ [cytosol] | several | - | WP_092106284.1 | -
CITt_kt: CITt kt | Citrate [periplasm] + H+ [periplasm] → Citrate [cytosol] + H+ [cytosol] | several | - | WP_092105185.1 or WP_092107374.1 | -
CO2tpp: CO2 transporter via diffusion (periplasm) | CO2 [periplasm] ⇌ CO2 [cytosol] | several | - | none (spontaneous) | -
CRNabcpp: L-carnitine transport via ABC system (periplasm) | ATP [cytosol] + H2O [cytosol] + L-Carnitine [periplasm] → ADP [cytosol] + L-Carnitine [cytosol] + H+ [cytosol] + Phosphate [cytosol] | several | - | WP_092104079.1 and WP_092104081.1 and WP_092108848.1 | -
CRNt2rpp: L-carnitine outward transport (H+ antiport) | L-Carnitine [periplasm] + H+ [periplasm] ⇌ L-Carnitine [cytosol] + H+ [cytosol] | several | - | WP_092105400.1 or WP_092109357.1 | -
CRNDt2rpp: D-carnitine outward transport (H+ antiport) | D-Carnitine [periplasm] + H+ [periplasm] ⇌ D-Carnitine [cytosol] + H+ [cytosol] | several | - | WP_092105400.1 or WP_092109357.1 | -
CTBTabcpp: Crotonobetaine transport via ABC system (periplasm) | ATP [cytosol] + H2O [cytosol] + Crotonobetaine [periplasm] → ADP [cytosol] + Crotonobetaine [cytosol] + H+ [cytosol] + Phosphate [cytosol] | several | - | - | -
CTBTt2rpp: Cronobetaine outward transport (H+ antiport) | Crotonobetaine [periplasm] + H+ [periplasm] ⇌ Crotonobetaine [cytosol] + H+ [cytosol] | several | - | WP_092105400.1 or WP_092109357.1 | -
CYStpp: L-cysteine export via facilitated transport | L-Cysteine [cytosol] → L-Cysteine [periplasm] | several | - | WP_092106089.1 | -
DALAt2pp: D-alanine transport in via proton symport (periplasm) | D-Alanine [periplasm] + H+ [periplasm] → D-Alanine [cytosol] + H+ [cytosol] | several | - | - | -
D_LACt2pp: D-lactate transport via proton symport (periplasm) | H+ [periplasm] + D-Lactate [periplasm] ⇌ H+ [cytosol] + D-Lactate [cytosol] | several | - | WP_092105928.1 | -
ETOHtrpp: Ethanol reversible transport via diffusion (periplasm) | Ethanol [periplasm] ⇌ Ethanol [cytosol] | several | - | none (spontaneous) | -
FACOAL40It2pp: Fatty-acid--CoA ligase (isobutanoate transport via vectoral Co-A coupling) | ATP [cytosol] + Coenzyme A [cytosol] + H+ [periplasm] + Isobutyrate [periplasm] → AMP [cytosol] + H+ [cytosol] + Diphosphate [cytosol] + Isobutyryl-CoA [cytosol] | several | - | - | -
FE2Gabcpp: Iron (II) transport via ABC system (GTP) (periplasm) | GTP [cytosol] + H2O [cytosol] + Fe2+ [periplasm] → Fe2+ [cytosol] + GDP [cytosol] + H+ [cytosol] + Phosphate [cytosol] | several | - | WP_092107406.1 | -
FE3Gabcpp: Iron (III) transport via ABC system (GTP) (periplasm) | GTP [cytosol] + H2O [cytosol] + Fe3+ [periplasm] → Fe3+ [cytosol] + GDP [cytosol] + H+ [cytosol] + Phosphate [cytosol] | several | - | WP_092107406.1 | -
FEENTER2tpp: Enterochelin transport2 via ABC system periplasm | ATP [cytosol] + Enterochelin [cytosol] + H2O [cytosol] → ADP [cytosol] + H+ [cytosol] + Phosphate [cytosol] + Enterochelin [periplasm] | several | - | WP_092107112.1 | -
FEENTERtpp: Enterochelin transport (secretion) | Enterochelin [cytosol] + H+ [periplasm] → H+ [cytosol] + Enterochelin [periplasm] | several | - | WP_092101612.1 | -
GALt2pp: D-galactose transport in via proton symport (periplasm) | D-Galactose [periplasm] + H+ [periplasm] → D-Galactose [cytosol] + H+ [cytosol] | several | - | WP_092107860.1 | -
GALURt2rpp: D-galacturonate transport via proton symport, reversible (periplasm) | D-Galacturonate [periplasm] + H+ [periplasm] ⇌ D-Galacturonate [cytosol] + H+ [cytosol] | several | - | WP_092106502.1 | -
GLCNt2rpp: D-gluconate transport via proton symport, reversible (periplasm) | D-Gluconate [periplasm] + H+ [periplasm] ⇌ D-Gluconate [cytosol] + H+ [cytosol] | several | - | WP_092104561.1 or WP_092106820.1 | -
GLCt2pp: D-glucose transport in via proton symport (periplasm) | D-Glucose [periplasm] + H+ [periplasm] → D-Glucose [cytosol] + H+ [cytosol] | several | - | WP_092107860.1 or WP_092109564.1 | -
GLCURt2rpp: D-glucuronate transport via proton symport, reversible (periplasm) | D-Glucuronate [periplasm] + H+ [periplasm] ⇌ D-Glucuronate [cytosol] + H+ [cytosol] | several | - | WP_092106502.1 | -
GLUt2rpp: L-glutamate transport via proton symport, reversible (periplasm) | L-Glutamate [periplasm] + H+ [periplasm] ⇌ L-Glutamate [cytosol] + H+ [cytosol] | several | - | WP_092103508.1 or WP_092106490.1 or WP_092108154.1 | -
GLYBabcpp: Glycine betaine transport via ABC system (periplasm) | ATP [cytosol] + H2O [cytosol] + Glycine betaine [periplasm] → ADP [cytosol] + Glycine betaine [cytosol] + H+ [cytosol] + Phosphate [cytosol] | several | - | (WP_092102438.1 and WP_092102441.1) or (WP_092104079.1 and WP_092104081.1 and WP_092108848.1) | -
GLYBt2pp: Glycine betaine transport via proton symport (periplasm) | Glycine betaine [periplasm] + H+ [periplasm] → Glycine betaine [cytosol] + H+ [cytosol] | several | - | WP_092105400.1 or WP_092109357.1 | -
GLYCLTt2rpp: Glycolate transport via proton symport, reversible (periplasm) | Glycolate [periplasm] + H+ [periplasm] ⇌ Glycolate [cytosol] + H+ [cytosol] | several | - | WP_092105928.1 | -
H2Otpp: H2O transport via diffusion (periplasm) | H2O [periplasm] ⇌ H2O [cytosol] | several | - | WP_092103481.1 (can also be spontaneous) | -
HEXt2rpp: Hexanoate transport via proton symport, reversible (periplasm) | H+ [periplasm] + Hexanoate (n-C6:0) [periplasm] ⇌ H+ [cytosol] + Hexanoate (n-C6:0) [cytosol] | several | - | WP_092106282.1 | -
ICITt_kt: ICITt kt | H+ [periplasm] + Isocitrate [periplasm] ⇌ H+ [cytosol] + Isocitrate [cytosol] | several | - | WP_092105185.1 or WP_092107374.1 | -
IDONt2rpp: L-idonate transport via proton symport, reversible (periplasm) | H+ [periplasm] + L-Idonate [periplasm] ⇌ H+ [cytosol] + L-Idonate [cytosol] | several | 3.6.3 | WP_092106820.1 | -
INOSTt4pp: Na+/myo-inositol symporter (periplasm) | Myo-Inositol [periplasm] + Sodium [periplasm] → Myo-Inositol [cytosol] + Sodium [cytosol] | several | - | WP_092107168.1 | -
LCTSt3ipp: Lactose transport via proton aniport (periplasm) | Lactose [cytosol] + H+ [periplasm] → H+ [cytosol] + Lactose [periplasm] | several | - | WP_092103841.1 | -
L_LACt2rpp: L-lactate reversible transport via proton symport (periplasm) | H+ [periplasm] + L-Lactate [periplasm] ⇌ H+ [cytosol] + L-Lactate [cytosol] | several | - | WP_092105928.1 | -
MEOHtrpp: Methanol reversible transport via diffusion (periplasm) | Methanol [periplasm] ⇌ Methanol [cytosol] | several | - | none (spontaneous) | -
MNt2pp: Manganese (Mn+2) transport in via proton symport (periplasm) | H+ [periplasm] + Mn2+ [periplasm] → H+ [cytosol] + Mn2+ [cytosol] | several | - | WP_092104514.1 | -
NO3t2pp: Nitrate transport in via proton symport (periplasm) | H+ [periplasm] + Nitrate [periplasm] → H+ [cytosol] + Nitrate [cytosol] | several | - | - | -
OXFOt4pp: Oxalate:Formate antiporter (periplasm) | Formate [cytosol] + Oxalate [periplasm] ⇌ Oxalate [cytosol] + Formate [periplasm] | several | - | - | -
PA160abcpp: Phosphatidate transport via ABC system (n-C16:0, periplasm) | ATP [cytosol] + H2O [cytosol] + 1,2-dihexadecanoyl-sn-glycerol 3-phosphate [cytosol] → ADP [cytosol] + H+ [cytosol] + Phosphate [cytosol] + 1,2-dihexadecanoyl-sn-glycerol 3-phosphate [periplasm] | several | - | WP_092103989.1 or WP_092106752.1 | -
PA180abcpp: Phosphatidate transport via ABC system (n-C18:0, periplasm) | ATP [cytosol] + H2O [cytosol] + 1,2-dioctadecanoyl-sn-glycerol 3-phosphate [cytosol] → ADP [cytosol] + H+ [cytosol] + Phosphate [cytosol] + 1,2-dioctadecanoyl-sn-glycerol 3-phosphate [periplasm] | several | - | WP_092103989.1 or WP_092106752.1 | -
PE120abcpp: Phosphatidylethanolamine transport via ABC system (n-C12:0, periplasm) | ATP [cytosol] + H2O [cytosol] + Phosphatidylethanolamine (didodecanoyl, n-C12:0) [cytosol] → ADP [cytosol] + H+ [cytosol] + Phosphate [cytosol] + Phosphatidylethanolamine (didodecanoyl, n-C12:0) [periplasm] | several | - | WP_092103989.1 or WP_092103991.1 or WP_092106752.1 | -
PE140abcpp: Phosphatidylethanolamine transport via ABC system (n-C14:0, periplasm) | ATP [cytosol] + H2O [cytosol] + Phosphatidylethanolamine (ditetradecanoyl, n-C14:0) [cytosol] → ADP [cytosol] + H+ [cytosol] + Phosphate [cytosol] + Phosphatidylethanolamine (ditetradecanoyl, n-C14:0) [periplasm] | several | - | WP_092103989.1 or WP_092106752.1 | -
PE141abcpp: Phosphatidylethanolamine transport via ABC system (n-C14:1, periplasm) | ATP [cytosol] + H2O [cytosol] + Phosphatidylethanolamine (ditetradec-7-enoyl, n-C14:1) [cytosol] → ADP [cytosol] + H+ [cytosol] + Phosphate [cytosol] + Phosphatidylethanolamine (ditetradec-7-enoyl, n-C14:1) [periplasm] | several | - | WP_092103989.1 or WP_092106752.1 | -
PE160abcpp: Phosphatidylethanolamine transport via ABC system (n-C16:0, periplasm) | ATP [cytosol] + H2O [cytosol] + Phosphatidylethanolamine (dihexadecanoyl, n-C16:0) [cytosol] → ADP [cytosol] + H+ [cytosol] + Phosphate [cytosol] + Phosphatidylethanolamine (dihexadecanoyl, n-C16:0) [periplasm] | several | - | WP_092103989.1 or WP_092103991.1 or WP_092106752.1 | -
PE161abcpp: Phosphatidylethanolamine transport via ABC system (n-C16:1, periplasm) | ATP [cytosol] + H2O [cytosol] + Phosphatidylethanolamine (dihexadec-9enoyl, n-C16:1) [cytosol] → ADP [cytosol] + H+ [cytosol] + Phosphate [cytosol] + Phosphatidylethanolamine (dihexadec-9enoyl, n-C16:1) [periplasm] | several | - | WP_092103989.1 or WP_092103991.1 or WP_092106752.1 | -
PE180abcpp: Phosphatidylethanolamine transport via ABC system (n-C18:0, periplasm) | ATP [cytosol] + H2O [cytosol] + Phosphatidylethanolamine (dioctadecanoyl, n-C18:0) [cytosol] → ADP [cytosol] + H+ [cytosol] + Phosphate [cytosol] + Phosphatidylethanolamine (dioctadecanoyl, n-C18:0) [periplasm] | several | - | WP_092103989.1 or WP_092103991.1 or WP_092106752.1 | -
PE181abcpp: Phosphatidylethanolamine transport via ABC system (n-C18:1, periplasm) | ATP [cytosol] + H2O [cytosol] + Phosphatidylethanolamine (dioctadec-11-enoyl, n-C18:1) [cytosol] → ADP [cytosol] + H+ [cytosol] + Phosphate [cytosol] + Phosphatidylethanolamine (dioctadec-11-enoyl, n-C18:1) [periplasm] | several | - | WP_092103989.1 or WP_092103991.1 or WP_092106752.1 | -
PG120abcpp: Phosphatidylglycerol transport via ABC system (n-C12:0, periplasm) | ATP [cytosol] + H2O [cytosol] + Phosphatidylglycerol (didodecanoyl, n-C12:0) [cytosol] → ADP [cytosol] + H+ [cytosol] + Phosphate [cytosol] + Phosphatidylglycerol (didodecanoyl, n-C12:0) [periplasm] | several | - | WP_092103989.1 or WP_092106752.1 | -
PG140abcpp: Phosphatidylglycerol transport via ABC system (n-C14:0, periplasm) | ATP [cytosol] + H2O [cytosol] + Phosphatidylglycerol (ditetradecanoyl, n-C14:0) [cytosol] → ADP [cytosol] + H+ [cytosol] + Phosphate [cytosol] + Phosphatidylglycerol (ditetradecanoyl, n-C14:0) [periplasm] | several | - | WP_092103989.1 or WP_092106752.1 | -
PG141abcpp: Phosphatidylglycerol transport via ABC system (n-C14:1, periplasm) | ATP [cytosol] + H2O [cytosol] + Phosphatidylglycerol (ditetradec-7-enoyl, n-C14:1) [cytosol] → ADP [cytosol] + H+ [cytosol] + Phosphate [cytosol] + Phosphatidylglycerol (ditetradec-7-enoyl, n-C14:1) [periplasm] | several | - | WP_092103989.1 or WP_092106752.1 | -
PG160abcpp: Phosphatidylglycerol transport via ABC system (n-C16:0, periplasm) | ATP [cytosol] + H2O [cytosol] + Phosphatidylglycerol (dihexadecanoyl, n-C16:0) [cytosol] → ADP [cytosol] + H+ [cytosol] + Phosphate [cytosol] + Phosphatidylglycerol (dihexadecanoyl, n-C16:0) [periplasm] | several | - | WP_092103989.1 or WP_092106752.1 | -
PG161abcpp: Phosphatidylglycerol transport via ABC system (n-C16:1, periplasm) | ATP [cytosol] + H2O [cytosol] + Phosphatidylglycerol (dihexadec-9-enoyl, n-C16:1) [cytosol] → ADP [cytosol] + H+ [cytosol] + Phosphate [cytosol] + Phosphatidylglycerol (dihexadec-9-enoyl, n-C16:1) [periplasm] | several | - | WP_092103989.1 or WP_092106752.1 | -
PG180abcpp: Phosphatidylglycerol transport via ABC system (n-C18:0, periplasm) | ATP [cytosol] + H2O [cytosol] + Phosphatidylglycerol (dioctadecanoyl, n-C18:0) [cytosol] → ADP [cytosol] + H+ [cytosol] + Phosphate [cytosol] + Phosphatidylglycerol (dioctadecanoyl, n-C18:0) [periplasm] | several | - | WP_092103989.1 or WP_092106752.1 | -
PG181abcpp: Phosphatidylglycerol transport via ABC system (n-C18:1, periplasm) | ATP [cytosol] + H2O [cytosol] + Phosphatidylglycerol (dioctadec-11-enoyl, n-C18:1) [cytosol] → ADP [cytosol] + H+ [cytosol] + Phosphate [cytosol] + Phosphatidylglycerol (dioctadec-11-enoyl, n-C18:1) [periplasm] | several | - | WP_092103989.1 or WP_092106752.1 | -
PGP160abcpp: Phosphatidylglycerophosphate transport via ABC system (n-C16:0, periplasm) | ATP [cytosol] + H2O [cytosol] + Phosphatidylglycerophosphate (dihexadecanoyl, n-C16:0) [cytosol] → ADP [cytosol] + H+ [cytosol] + Phosphate [cytosol] + Phosphatidylglycerophosphate (dihexadecanoyl, n-C16:0) [periplasm] | several | - | WP_092103989.1 or WP_092103991.1 or WP_092106752.1 | -
PHEMEabcpp: Protoheme transport via ABC system (periplasm) | ATP [cytosol] + H2O [cytosol] + Protoheme [cytosol] → ADP [cytosol] + H+ [cytosol] + Phosphate [cytosol] + Protoheme [periplasm] | several | 3.6.3.41 | - | -
PPAt4pp: Na+/Propionate symporter (periplasm) | Sodium [periplasm] + Propionate (n-C3:0) [periplasm] → Sodium [cytosol] + Propionate (n-C3:0) [cytosol] | several | - | WP_092106002.1 | -
PROabcpp: L-proline transport via ABC system (periplasm) | ATP [cytosol] + H2O [cytosol] + L-Proline [periplasm] → ADP [cytosol] + H+ [cytosol] + Phosphate [cytosol] + L-Proline [cytosol] | several | - | WP_092104079.1 and WP_092104081.1 and WP_092108848.1 | -
PROt2rpp: L-proline reversible transport via proton symport (periplasm) | H+ [periplasm] + L-Proline [periplasm] ⇌ H+ [cytosol] + L-Proline [cytosol] | several | - | WP_092105400.1 or WP_092109357.1 | -
PROGLYabcpp: L-Prolinylglycine (Pro-Gly) transport via ABC system (periplasm) | ATP [cytosol] + H2O [cytosol] + L-Prolinylglycine [periplasm] → ADP [cytosol] + H+ [cytosol] + Phosphate [cytosol] + L-Prolinylglycine [cytosol] | several | - | (WP_092101890.1 and WP_092102691.1 and WP_092102696.1 and WP_092102865.1 and WP_092104777.1) or (WP_092101890.1 and WP_092102691.1 and WP_092102696.1 and WP_092102865.1 and WP_092105817.1) | -
PROt4pp: Na+/Proline-L symporter (periplasm) | Sodium [periplasm] + L-Proline [periplasm] → Sodium [cytosol] + L-Proline [cytosol] | several | - | WP_092106002.1 or WP_092106890.1 | -
PTRCt2pp: Putrescine transport in via proton symport | H+ [periplasm] + Putrescine [periplasm] → H+ [cytosol] + Putrescine [cytosol] | several | - | WP_092105948.1 | -
SALCHS4abcpp: Salmochelin S4 transport via ABC system periplasm | ATP [cytosol] + H2O [cytosol] + Salmochelin-S4 [cytosol] → ADP [cytosol] + H+ [cytosol] + Phosphate [cytosol] + Salmochelin-S4 [periplasm] | several | - | WP_092107112.1 | -
SKMt2pp: Shikimate transport in via proton symport (periplasm) | H+ [periplasm] + Shikimate [periplasm] → H+ [cytosol] + Shikimate [cytosol] | several | - | WP_092108667.1 | -
SPMDt3pp: Spermidine transport out via proton antiport (periplasm) | Spermidine [cytosol] + H+ [periplasm] → H+ [cytosol] + Spermidine [periplasm] | several | - | WP_092102923.1 and WP_092108712.1 | -
TARTRDtpp: D Tartrate facilitated transport periplasm | D-tartrate [periplasm] ⇌ D-tartrate [cytosol] | several | - | - | -
TAURabcpp: Taurine transport via ABC system (periplasm) | ATP [cytosol] + H2O [cytosol] + Taurine [periplasm] → ADP [cytosol] + H+ [cytosol] + Phosphate [cytosol] + Taurine [cytosol] | several | 3.6.3.36 | - | -
UHBZ1t_pp: UHBZ1t LPAREN pp RPAREN | H+ [periplasm] + 4-Hydroxybenzoate [periplasm] ⇌ 4-Hydroxybenzoate [cytosol] + H+ [cytosol] | several | - | WP_092106416.1 | -
URIt2pp: Uridine transport in via proton symport (periplasm) | H+ [periplasm] + Uridine [periplasm] ⇌ H+ [cytosol] + Uridine [cytosol] | several | - | - | -
VANKpp: Vanillateproton symport transport | H+ [periplasm] + Vanillate [periplasm] ⇌ H+ [cytosol] + Vanillate [cytosol] | several | - | WP_092102578.1 | -
VNLNpp: Vanillinproton symport transport | H+ [periplasm] + Vanillin [periplasm] ⇌ H+ [cytosol] + Vanillin [cytosol] | several | - | WP_092102578.1 | -
ASO4rt2rpp: Arsenate reversible transport via symport (periplasm) | H+ [periplasm] + Arsenate [periplasm] ⇌ Arsenate [cytosol] + H+ [cytosol] | several | - | - | -
ASO4t4pp: Arsenate transporter via sodium antiport (periplasm) | Arsenate [cytosol] + Sodium [periplasm] → Sodium [cytosol] + Arsenate [periplasm] | several | - | WP_092103683.1 | -
DARBabcpp: D-arabinose transport via ABC system (periplasm) | ATP [cytosol] + H2O [cytosol] + D Arabinose [periplasm] → ADP [cytosol] + H+ [cytosol] + Phosphate [cytosol] + D Arabinose [cytosol] | several | - | - | -
DARBt3ipp: D-arabinose transport via proton antiport (periplasm) | H+ [periplasm] + D Arabinose [cytosol] → H+ [cytosol] + D Arabinose [periplasm] | several | - | WP_092103841.1 or WP_092106386.1 | -
GTHRDabc2pp: Glutathione export via ABC system (cytoplasm to periplasm) | ATP [cytosol] + Reduced glutathione [cytosol] + H2O [cytosol] → ADP [cytosol] + H+ [cytosol] + Phosphate [cytosol] + Reduced glutathione [periplasm] | several | - | - | -
GTHRDabcpp: Reduced glutathione via ABC system (periplasm) | ATP [cytosol] + H2O [cytosol] + Reduced glutathione [periplasm] → ADP [cytosol] + Reduced glutathione [cytosol] + H+ [cytosol] + Phosphate [cytosol] | several | - | (WP_092102691.1 and WP_092104777.1 and WP_092104779.1 and WP_092109213.1) or (WP_092104775.1 and WP_092104777.1 and WP_092104779.1 and WP_092109213.1) | -
LYSt2pp: L-lysine transport in via proton symport (periplasm) | H+ [periplasm] + L-Lysine [periplasm] → H+ [cytosol] + L-Lysine [cytosol] | several | - | WP_092102020.1 | -
LYSt3pp: L-lysine transport out via proton antiport (cytoplasm to periplasm) | L-Lysine [cytosol] + H+ [periplasm] → H+ [cytosol] + L-Lysine [periplasm] | several | - | WP_092102156.1 or WP_092105909.1 | -
MELIBt2pp: Melibiose transport in via symport (periplasm) | H+ [periplasm] + Melibiose [periplasm] → H+ [cytosol] + Melibiose [cytosol] | several | - | - | -
MELIBt3ipp: Melibiose transport in via antiport (periplasm) | Melibiose [cytosol] + H+ [periplasm] → H+ [cytosol] + Melibiose [periplasm] | several | - | WP_092103841.1 | -
THRt2pp: L-threonine efflux transport via proton antiport (periplasm) | L-Threonine [cytosol] + H+ [periplasm] → H+ [cytosol] + L-Threonine [periplasm] | several | - | WP_092106783.1 | -
THRt2rpp: L-threonine reversible transport via proton symport (periplasm) | H+ [periplasm] + L-Threonine [periplasm] ⇌ H+ [cytosol] + L-Threonine [cytosol] | several | - | - | -

Genes: WP_092105068.1, WP_092106416.1, WP_092104734.1, WP_092105365.1, WP_092106820.1, WP_092106282.1, WP_092103535.1, WP_092101890.1, WP_092102691.1, WP_092102696.1, WP_092102865.1, WP_092104777.1, WP_092105817.1, WP_092102388.1, WP_092103841.1, WP_092105909.1, WP_092103683.1, WP_092103508.1, WP_092106490.1, WP_092108154.1, WP_092103585.1, WP_092104079.1, WP_092104081.1, WP_092108848.1, WP_092106284.1, WP_092105185.1, WP_092107374.1, WP_092105400.1, WP_092109357.1, WP_092106089.1, WP_092106386.1, WP_092105928.1, WP_092107406.1, WP_092107112.1, WP_092101612.1, WP_092107860.1, WP_092106502.1, WP_092104561.1, WP_092109564.1, WP_092102438.1, WP_092102441.1, WP_092104779.1, WP_092109213.1, WP_092104775.1, WP_092103481.1, WP_092107168.1, WP_092102020.1, WP_092102156.1, WP_092104514.1, WP_092103989.1, WP_092106752.1, WP_092103991.1, WP_092106002.1, WP_092106890.1, WP_092105948.1, WP_092108667.1, WP_092102923.1, WP_092108712.1, WP_092106783.1, WP_092102578.1